A KEGG organism pathway
Organism: Intestinibacter bartlettii (Prokaryotes > Bacteria > Clostridia > Intestinibacter)
Genes are placed on KEGG's reference pathway by orthology. The organism may not use every step.
Only part of this genome's gene assignments is listed here.

Reactions:
* Indole-3-acetaldehyde => Indole-3-acetate. Indole-3-acetaldehyde + NAD+ + H2O <=> Indole-3-acetate + NADH + H+ (R02678, EC 1.2.1.3). Catalysed by aldehyde dehydrogenase (NAD+): NQ514_10230.
* (Indol-3-yl)acetamide => Indole-3-acetate. (Indol-3-yl)acetamide + H2O <=> Indole-3-acetate + Ammonia (R03096, EC 3.5.1.4). Catalysed by amidase: NQ514_04245.
* 3-Indoleacetonitrile => Indole-3-acetate. 3-Indoleacetonitrile + 2 H2O <=> Indole-3-acetate + Ammonia (R03093, EC 3.5.5.1). Catalysed by nitrilase: NQ514_11230.
* 2-Oxoadipate => Glutaryl-CoA. 2-Oxoadipate + CoA + NAD+ <=> Glutaryl-CoA + CO2 + NADH + H+ (R01933, EC 1.2.1.-). Catalysed by dihydrolipoyl dehydrogenase: lpdA (NQ514_13110).
* 5-Hydroxyindoleacetaldehyde => 5-Hydroxyindoleacetate. 5-Hydroxyindoleacetaldehyde + NAD+ + H2O <=> 5-Hydroxyindoleacetate + H+ + NADH (R04903, EC 1.2.1.3). Catalysed by aldehyde dehydrogenase (NAD+): NQ514_10230.

This pathway is Tryptophan metabolism - Intestinibacter bartlettii.
KEGG pathway ibr00380
Class: Metabolism > Amino acid metabolism
